Mannose degradation

Organism: Arachis duranensis
Source: Plant Reactome R-ADU-1119595; GO: mannose catabolic process (GO:0019309)

Inferred computationally, by protein orthology, from the curated rice pathway; names of forms and residue numbers follow that pathway's proteins.

Part of: Carbohydrate metabolism

Steps in order:

Reaction 1: Mannokinase
Man + ATP -> Man6P + ADP
Compartment: cytosol
Catalysed by: Homologues of hexokinase 3 (LOC_OS01G71320), mannokinase activity (EC 2.7.1.7)
Where:
  Man = D-mannopyranose
  Man6P = D-mannopyranose 6-phosphate(2-)
  Homologues of hexokinase 3 (LOC_OS01G71320) = any of Aradu.F7LJA, Aradu.2J678
Next: step 2
Leads on, in another pathway, to: Conversion of M6P to M1P (in GDP-mannose metabolism); Conversion of F6P to M6P (in GDP-mannose metabolism)

Reaction 2: mannose-6-phosphate->fructose-6-phosphate
Man6P -> Fru(6)P
Compartment: cytosol
Where:
  Fru(6)P = beta-D-fructofuranose 6-phosphate(2-)
Follows, from another pathway: Conversion of G6P to F6P (in Ascorbate biosynthesis)

Genes (2): Aradu.2J678, Aradu.F7LJA